MapMan bin: Photosynthesis > photophosphorylation > chlororespiration > NADH dehydrogenase-like (NDH) complex > lumen subcomplex L
Species: Helianthus annuus
Database: MapMan bin assignment (PLAZA 5.0)
Identifier: 1.1.8.1.4
Parent bin: Photosynthesis > photophosphorylation > chlororespiration > NADH dehydrogenase-like (NDH) complex
Child terms with annotated genes: Photosynthesis > photophosphorylation > chlororespiration > NADH dehydrogenase-like (NDH) complex > lumen subcomplex L > component PnsL1 (1); Photosynthesis > photophosphorylation > chlororespiration > NADH dehydrogenase-like (NDH) complex > lumen subcomplex L > component PnsL2/PQL1 (1); Photosynthesis > photophosphorylation > chlororespiration > NADH dehydrogenase-like (NDH) complex > lumen subcomplex L > component PnsL3/PQL2 (1); Photosynthesis > photophosphorylation > chlororespiration > NADH dehydrogenase-like (NDH) complex > lumen subcomplex L > component PnsL4 (1); Photosynthesis > photophosphorylation > chlororespiration > NADH dehydrogenase-like (NDH) complex > lumen subcomplex L > component PnsL5 (2)

Photosynthesis > photophosphorylation > chlororespiration > NADH dehydrogenase-like (NDH) complex > lumen subcomplex L > component PnsL1 (1):
HanXRQChr07g0200961

Photosynthesis > photophosphorylation > chlororespiration > NADH dehydrogenase-like (NDH) complex > lumen subcomplex L > component PnsL2/PQL1 (1):
- HanXRQChr08g0210761

Photosynthesis > photophosphorylation > chlororespiration > NADH dehydrogenase-like (NDH) complex > lumen subcomplex L > component PnsL3/PQL2 (1):
HanXRQChr05g0159241

Photosynthesis > photophosphorylation > chlororespiration > NADH dehydrogenase-like (NDH) complex > lumen subcomplex L > component PnsL4 (1):
- HanXRQChr02g0041131

Photosynthesis > photophosphorylation > chlororespiration > NADH dehydrogenase-like (NDH) complex > lumen subcomplex L > component PnsL5 (2):
HanXRQChr06g0175251, HanXRQChr05g0128921
